phaeogem Laminaria digitata MALE: pyridoxal 5'-phosphate salvage II (plants)
Organism: Laminaria digitata
9 reactions and 17 genes.

reaction | equation | compartment | EC | gene rule | PMID
pyridoxal-5'-phosphate phosphohydrolase | pyridoxal 5'-phosphate + H2O => pyridoxal + phosphate | cytosol | - | (L_digitata_M_contig3846_1_1) or (L_digitata_M_contig50752_1_1) | -
Pyridoxine:NADP+ 4-oxidoreductase | NADP+ + pyridoxine <=> H+ + NADPH + pyridoxal | cytosol | - | (L_digitata_M_contig2126_3_2) or (L_digitata_M_contig29074_1_1 and L_digitata_M_contig70431_2_1 and L_digitata_M_contig147234_1_1 and L_digitata_M_contig141938_1_1) or (L_digitata_M_contig121740_1_1) | -
ATP:pyridoxal 5'-phosphotransferase | pyridoxal + ATP => pyridoxal 5'-phosphate + H+ + ADP | cytosol | - | (L_digitata_M_contig98618_1_1 and L_digitata_M_contig29741_1_2) or (L_digitata_M_contig29741_1_2) or (L_digitata_M_contig98618_1_1) | -
Pyridoxamine-5'-phosphate:oxygen oxidoreductase (deaminating) | dioxygen + H2O + pyridoxamine 5'-phosphate => pyridoxal 5'-phosphate + ammonium + hydrogen peroxide | cytosol | - | (L_digitata_M_contig9099_1_1) or (L_digitata_M_contig9714_1_2) or (L_digitata_M_contig7969_7_1) or (L_digitata_M_contig2411_1_1) or (L_digitata_M_contig9771_2_1) or (L_digitata_M_contig46096_1_1) or (L_digitata_M_contig77683_1_1) or (L_digitata_M_contig9771_2_1 and L_digitata_M_contig77683_1_1 and L_digitata_M_contig9099_1_1) | -
ATP:pyridoxal 5'-phosphotransferase | ATP + pyridoxine => H+ + ADP + pyridoxine 5'-phosphate | cytosol | - | (L_digitata_M_contig98618_1_1) or (L_digitata_M_contig29741_1_2) or (L_digitata_M_contig98618_1_1 and L_digitata_M_contig29741_1_2) | -
Pyridoxine 5-phosphate:oxygen oxidoreductase (deaminating) | dioxygen + pyridoxine 5'-phosphate => hydrogen peroxide + pyridoxal 5'-phosphate | cytosol | - | (L_digitata_M_contig9714_1_2) or (L_digitata_M_contig77683_1_1) or (L_digitata_M_contig9771_2_1) or (L_digitata_M_contig9099_1_1) or (L_digitata_M_contig2411_1_1) or (L_digitata_M_contig7969_7_1) or (L_digitata_M_contig9771_2_1 and L_digitata_M_contig77683_1_1 and L_digitata_M_contig9099_1_1) or (L_digitata_M_contig46096_1_1) | -
pyridoxine-5'-phosphate phosphohydrolase | pyridoxine 5'-phosphate + H2O => pyridoxine + phosphate | cytosol | - | (L_digitata_M_contig3846_1_1) or (L_digitata_M_contig50752_1_1) | -
ATP:pyridoxal 5'-phosphotransferase | ATP + pyridoxamine => H+ + ADP + pyridoxamine 5'-phosphate | cytosol | - | (L_digitata_M_contig98618_1_1) or (L_digitata_M_contig29741_1_2) or (L_digitata_M_contig98618_1_1 and L_digitata_M_contig29741_1_2) | -
pyridoxamine-5'-phosphate phosphohydrolase | pyridoxamine 5'-phosphate + H2O => pyridoxamine + phosphate | cytosol | - | (L_digitata_M_contig3846_1_1) or (L_digitata_M_contig50752_1_1) | -